Organism: Mycobacterium ahvazicum. Proteins placed by automatic annotation (unreviewed entries).

Other members. Genes: MAAFP003_1598 (A0A2K4Y813)

Pathway: phytoene biosynthesis (carotenoid biosynthesis) in Mycobacterium ahvazicum.
